Iron-sulfur cluster biosynthesis in Pedobacter frigoris

Class: Cofactor biosynthesis. Proteins placed by automatic annotation (unreviewed entries).

Member: cysteine desulfurase (EC 2.8.1.7). Genes: iscS (FA047_02820, A0A4U1CNG9)
  (sulfur carrier)-H + L-cysteine = (sulfur carrier)-SH + L-alanine [RHEA:43892]
